Organism: Arabidopsis thaliana
Source: MapMan bin assignment (MapMan store resource 532)

Genes assigned to this bin (16):
- DEG16 (Trypsin family protein)
- DEG5 (DEGP protease 5)
- DEG2 (DEGP protease 2)
- DEG10 (DegP protease 10)
- DEG3 (DegP protease 3)
- DEG11 (DegP protease 11)
- DEG13 (protease Do-like protein)
- DEG12 (protease Do-like protein)
- DEG15 (protease-like protein)
- DEG7 (DegP protease 7)
- DEG4 (DegP protease 4)
- DEG8 (Trypsin family protein with PDZ domain-containing protein)
- DEG14 (Trypsin family protein with PDZ domain-containing protein)
- DEG1 (DegP protease 1)
- DEG6 (DegP protease 6)
- DEG9 (DegP protease 9)

MapMan bin: Protein homeostasis > proteolysis > serine-type peptidase activities > S1-class protease (Deg)
Identifier: 19.4.2.3
Parent bin: Protein homeostasis > proteolysis > serine-type peptidase activities
